A KEGG organism pathway
Organism: Acinetobacter shaoyimingii (Prokaryotes > Bacteria > other Gammaproteobacteria > Acinetobacter)
Derived from the reference map by orthology, which does not show that the pathway is active here.

## Reaction sequence 1
(1) D-Fructose 6-phosphate => D-Glucosamine 6-phosphate. L-Glutamine + D-Fructose 6-phosphate <=> L-Glutamate + D-Glucosamine 6-phosphate (R00768, EC 2.6.1.16). Catalysed by glutamine---fructose-6-phosphate transaminase (isomerizing): glmS (G8E00_15725).
(2) D-Glucosamine 6-phosphate <=> alpha-D-Glucosamine 1-phosphate. alpha-D-Glucosamine 1-phosphate <=> D-Glucosamine 6-phosphate (R02060, EC 5.4.2.10). Catalysed by phosphoglucosamine mutase: glmM (G8E00_00950).
(3) alpha-D-Glucosamine 1-phosphate => N-Acetyl-alpha-D-glucosamine 1-phosphate. Acetyl-CoA + alpha-D-Glucosamine 1-phosphate <=> CoA + N-Acetyl-alpha-D-glucosamine 1-phosphate (R05332, EC 2.3.1.157). Catalysed by bifunctional UDP-N-acetylglucosamine pyrophosphorylase / glucosamine-1-phosphate N-acetyltransferase: glmU (G8E00_15720).
(4) N-Acetyl-alpha-D-glucosamine 1-phosphate => UDP-N-acetyl-alpha-D-glucosamine. UTP + N-Acetyl-alpha-D-glucosamine 1-phosphate <=> Diphosphate + UDP-N-acetyl-alpha-D-glucosamine (R00416, EC 2.7.7.23). Catalysed by bifunctional UDP-N-acetylglucosamine pyrophosphorylase / glucosamine-1-phosphate N-acetyltransferase: glmU.
(5) UDP-N-acetyl-alpha-D-glucosamine => UDP-N-acetyl-3-(1-carboxyvinyl)-D-glucosamine. Phosphoenolpyruvate + UDP-N-acetyl-alpha-D-glucosamine <=> UDP-N-acetyl-3-(1-carboxyvinyl)-D-glucosamine + Orthophosphate (R00660, EC 2.5.1.7). Catalysed by UDP-N-acetylglucosamine 1-carboxyvinyltransferase: murA (G8E00_03840).
(6) UDP-N-acetyl-3-(1-carboxyvinyl)-D-glucosamine => UDP-N-acetylmuramate. UDP-N-acetylmuramate + NAD+ <=> UDP-N-acetyl-3-(1-carboxyvinyl)-D-glucosamine + NADH + H+ (R03191, EC 1.3.1.98). Catalysed by UDP-N-acetylmuramate dehydrogenase: murB (G8E00_06975). Alternatively: UDP-N-acetylmuramate + NADP+ <=> UDP-N-acetyl-3-(1-carboxyvinyl)-D-glucosamine + NADPH + H+ (R03192, EC 1.3.1.98). Catalysed by UDP-N-acetylmuramate dehydrogenase: murB.

## Reaction sequence 2
(1) 1,6-Anhydro-N-acetyl-beta-muramate => N-Acetylmuramic acid 6-phosphate. ATP + 1,6-Anhydro-N-acetyl-beta-muramate + H2O <=> ADP + N-Acetylmuramic acid 6-phosphate (R12755, EC 2.7.1.170). Catalysed by anhydro-N-acetylmuramic acid kinase: G8E00_16220.
(2) N-Acetylmuramic acid 6-phosphate => N-Acetylmuramate. N-Acetylmuramic acid 6-phosphate + H2O <=> N-Acetylmuramate + Orthophosphate (R11785, EC 3.1.3.105). Catalysed by N-acetyl-D-muramate 6-phosphate phosphatase: G8E00_00400.
(3) N-Acetylmuramate => N-Acetylmuramic acid alpha-1-phosphate. N-Acetylmuramate + ATP <=> N-Acetylmuramic acid alpha-1-phosphate + ADP (R11024, EC 2.7.1.221). Catalysed by N-acetylmuramate 1-kinase: G8E00_09590.
(4) N-Acetylmuramic acid alpha-1-phosphate => UDP-N-acetylmuramate. N-Acetylmuramic acid alpha-1-phosphate + UTP <=> UDP-N-acetylmuramate + Diphosphate (R11025, EC 2.7.7.99). Catalysed by N-acetyl-alpha-D-muramate 1-phosphate uridylyltransferase: G8E00_09585.

## Reaction sequence 3
(1) UDP-glucose => UDP-glucuronate. UDP-glucose + H2O + 2 NAD+ <=> UDP-glucuronate + 2 NADH + 2 H+ (R00286, EC 1.1.1.22). Catalysed by UDPglucose 6-dehydrogenase: G8E00_00560, G8E00_13380.
(2) UDP-glucuronate <=> UDP-D-galacturonate (R01385, EC 5.1.3.6). Catalysed by UDP-glucuronate 4-epimerase: G8E00_13385.

## Reaction sequence 4
(1) UDP-glucose <=> UDP-alpha-D-galactose (R00291, EC 5.1.3.2). Catalysed by UDP-glucose 4-epimerase: galE (G8E00_00570), galE (G8E00_08305).
(2) UDP-alpha-D-galactose <=> UDP-alpha-D-galactofuranose (R00505, EC 5.4.99.9). Catalysed by UDP-galactopyranose mutase: glf (G8E00_13320).

## Reaction sequence 5 (genes listed for only part of it)
(1) alpha-D-Glucose => alpha-D-Glucose 6-phosphate. Reaction R01786 or R02189. No gene is listed for this step.
(2) alpha-D-Glucose 6-phosphate <=> D-Glucose 1-phosphate. D-Glucose 1-phosphate <=> alpha-D-Glucose 6-phosphate (R00959, EC 5.4.2.2). Catalysed by phosphomannomutase / phosphoglucomutase: G8E00_04160.
(3) D-Glucose 1-phosphate <=> UDP-glucose. UTP + D-Glucose 1-phosphate <=> Diphosphate + UDP-glucose (R00289, EC 2.7.7.9). Catalysed by UTP--glucose-1-phosphate uridylyltransferase: galU (G8E00_00555).

## Further reactions
* D-Mannose 6-phosphate <=> D-Mannose 1-phosphate (R01818, EC 5.4.2.8). Catalysed by phosphomannomutase: G8E00_00575; phosphomannomutase / phosphoglucomutase: G8E00_04160.
* N-Acetyl-D-glucosamine => N-Acetyl-alpha-D-glucosamine 1-phosphate. N-Acetyl-D-glucosamine + ATP <=> N-Acetyl-alpha-D-glucosamine 1-phosphate + ADP (R08968, EC 2.7.1.162, 2.7.1.-). Catalysed by N-acetylmuramate 1-kinase: G8E00_09590.
* Chitobiose => N-Acetyl-D-glucosamine. Chitobiose + H2O <=> 2 N-Acetyl-D-glucosamine (R00022, EC 3.2.1.52). Catalysed by beta-N-acetylhexosaminidase: nagZ (G8E00_02900).
* alpha-D-Glucose 6-phosphate <=> beta-D-Fructose 6-phosphate (R02740, EC 5.3.1.9). Catalysed by glucose-6-phosphate isomerase: pgi (G8E00_00565).
* alpha-D-Glucose 6-phosphate <=> D-Fructose 6-phosphate (R13199, EC 5.3.1.9). Catalysed by glucose-6-phosphate isomerase: pgi.
* UDP-L-arabinose <=> UDP-L-arabinofuranose (R09009, EC 5.4.99.9). Catalysed by UDP-galactopyranose mutase: glf.

## Other genes on the map
* G8E00_00505: Gfo/Idh/MocA family oxidoreductase [K13016; EC 1.1.1.335]
* G8E00_00515: DegT/DnrJ/EryC1/StrS family aminotransferase [K13017; EC 2.6.1.98]
* G8E00_00510: N-acetyltransferase [K13018; EC 2.3.1.201]
* tviB (G8E00_00500): Vi polysaccharide biosynthesis UDP-N-acetylglucosamine C-6 dehydrogenase TviB [K02474; EC 1.1.1.136, 1.1.1.-]

This pathway is Amino sugar and nucleotide sugar metabolism - Acinetobacter shaoyimingii.
KEGG pathway asha00520
Class: Metabolism > Glycan biosynthesis and metabolism

## Modules complete in this genome
* UDP-GlcNAc biosynthesis, prokaryotes, Fru-6P => UDP-GlcNAc (M00909)
* UDP-MurNAc biosynthesis, Fru-6P => UDP-MurNAc (M00995)
* UDP-GlcA/GalA biosynthesis, UDP-Glc => UDP-GlcA => UDP-GalA (M00999)
* UDP-MurNAc biosynthesis, anhMurNAc => UDP-MurNAc (M00996)
* UDP-Galf biosynthesis, UDP-Glc => UDP-Galf (M01004)
